Pathway: Quorum sensing - Rhodobacter xanthinilyticus
KEGG pathway rhp02024
Organism: Rhodobacter xanthinilyticus (Prokaryotes > Bacteria > Alphaproteobacteria > Rhodobacter)
Projected from a reference pathway through KEGG orthologs, so not all of it need apply to this organism.
Class: Cellular Processes > Cellular community - prokaryotes

[Genes]
* LPB142_09515: RNA chaperone Hfq [K03666]
* LPB142_06630: anthranilate synthase component I [K01657; EC 4.1.3.27]
* LPB142_06620: aminodeoxychorismate/anthranilate synthase component II [K01658; EC 4.1.3.27]
* LPB142_09380: 3-deoxy-7-phosphoheptulonate synthase [K01626; EC 2.5.1.54]
* LPB142_13730: LuxR family transcriptional regulator [K07782]
* LPB142_15625: P-type conjugative transfer ATPase TrbB [K20527; EC 7.4.2.8]
* LPB142_15620: conjugal transfer protein TrbC [K20528]
* LPB142_15615: conjugal transfer protein [K20529]
* LPB142_15610: conjugal transfer protein TrbE [K20530; EC 7.4.2.8]
* LPB142_15605: P-type conjugative transfer protein TrbJ [K20266]
* LPB142_15595: P-type conjugative transfer protein TrbL [K07344]
* LPB142_15590: conjugal transfer protein TrbF [K20531]
* LPB142_15585: P-type conjugative transfer protein TrbG [K20532]
* LPB142_15580: conjugal transfer protein TraI [K20533]
* LPB142_07450: spermidine/putrescine ABC transporter substrate-binding protein [K02055]
* LPB142_07485: ABC transporter substrate-binding protein [K02055]
* LPB142_12205: iron ABC transporter substrate-binding protein [K02055]
* LPB142_12805: spermidine/putrescine ABC transporter substrate-binding protein [K02055]
* LPB142_07435: spermidine/putrescine ABC transporter permease [K02053]
* LPB142_12215: spermidine/putrescine ABC transporter permease [K02053]
* LPB142_12795: polyamine ABC transporter permease [K02053]
* LPB142_07440: spermidine/putrescine ABC transporter permease [K02054]
* LPB142_12210: acriflavin resistance protein [K02054]
* LPB142_12800: ABC transporter permease [K02054]
* LPB142_07445: polyamine ABC transporter ATP-binding protein [K02052]
* LPB142_12220: spermidine/putrescine ABC transporter ATP-binding protein [K02052]
* LPB142_12810: spermidine/putrescine ABC transporter ATP-binding protein [K02052]
* LPB142_02245: ABC transporter permease [K01999]
* LPB142_05625: ABC transporter substrate-binding protein [K01999]
* LPB142_09390: branched-chain amino acid ABC transporter substrate-binding protein [K01999]
* LPB142_02235: branched-chain amino acid ABC transporter permease [K01997]
* LPB142_09410: branched-chain amino acid ABC transporter permease [K01997]
* LPB142_02240: branched-chain amino acid ABC transporter permease [K01998]
* LPB142_09415: branched-chain amino acid ABC transporter permease [K01998]
* LPB142_02230: ABC transporter ATP-binding protein [K01995]
* LPB142_09395: ABC transporter ATP-binding protein [K01995]
* LPB142_02250: ABC transporter ATP-binding protein [K01996]
* LPB142_09400: ABC transporter ATP-binding protein [K01996]
* LPB142_02225: long-chain fatty acid--CoA ligase [K01897; EC 6.2.1.3]
* LPB142_12335: Fur family transcriptional regulator [K09823]
* LPB142_01955: GTP cyclohydrolase II [K01497; EC 3.5.4.25]
* LPB142_13435: riboflavin biosynthesis protein RibD [K11752; EC 3.5.4.26, 1.1.1.193]
* LPB142_15480: ABC transporter substrate-binding protein [K02035]
* LPB142_15475: peptide ABC transporter permease [K02033]
* LPB142_15470: D-ala-D-ala transporter subunit [K02034]
* LPB142_15465: peptide ABC transporter ATP-binding protein [K02031]
* LPB142_14665: membrane protein insertase YidC [K03217]
* LPB142_13960: preprotein translocase subunit SecE [K03073]
* LPB142_11335: preprotein translocase subunit SecG [K03075]
* LPB142_13760: preprotein translocase subunit SecY [K03076]
* LPB142_09635: preprotein translocase subunit YajC [K03210]
* LPB142_01710: preprotein translocase subunit SecA [K03070; EC 7.4.2.8]
* LPB142_11230: signal recognition particle-docking protein FtsY [K03110]
* LPB142_00425: protein-export chaperone SecB [K03071]
* LPB142_00140: signal recognition particle protein [K03106; EC 3.6.5.4]
